# Spliceosome - Cyphomyrmex costatus
KEGG pathway ccoa03040
Organism: Cyphomyrmex costatus (Eukaryotes > Animals > Insects > Hymenoptera)
Derived from the reference map by orthology, which does not show that the pathway is active here.
Only part of this genome's gene assignments is listed here.
Class: Genetic Information Processing > Transcription

[Genes]
108771746: heat shock 70 kDa protein cognate 4 [K03283]
Hsc70-4 (108772052): heat shock 70 kDa protein cognate 4 [K03283]
108773102: puff-specific protein Bx42-like [K06063]
Bx42 (108773215): puff-specific protein Bx42-like [K06063]
108772465: peptidyl-prolyl cis-trans isomerase E [K09564; EC 5.2.1.8]
108773837: peptidyl-prolyl cis-trans isomerase H [K09567; EC 5.2.1.8]
Prp19 (108780543): pre-mRNA-processing factor 19 [K10599; EC 2.3.2.27]
SmB (108776705): small nuclear ribonucleoprotein-associated protein B [K11086]
SmD1 (108771580): probable small nuclear ribonucleoprotein Sm D1 isoform X1 [K11087]
SmD3 (108780299): small nuclear ribonucleoprotein Sm D3 [K11088]
U2A (108773577): probable U2 small nuclear ribonucleoprotein A' [K11092]
snRNP-U1-70K (108778042): LOW QUALITY PROTEIN: U1 small nuclear ribonucleoprotein 70 kDa-like [K11093]
snf (108779719): U1 small nuclear ribonucleoprotein A [K11094]
snRNP-U1-C (108776218): U1 small nuclear ribonucleoprotein C [K11095]
SmD2 (108781608): probable small nuclear ribonucleoprotein Sm D2 isoform X1 [K11096]
SmF (108775498): small nuclear ribonucleoprotein F [K11098]
SNRPG (108775744): probable small nuclear ribonucleoprotein G [K11099]
108780590: U4\/U6.U5 tri-snRNP-associated protein 1 [K11984]
108772415: U6 snRNA-associated Sm-like protein LSm2 [K12621]
LSm3 (108779610): sm-like protein LSM3A [K12622]
108772532: U6 snRNA-associated Sm-like protein LSm4 [K12623]
108782206: U6 snRNA-associated Sm-like protein LSm5 [K12624]
108782478: U6 snRNA-associated Sm-like protein LSm6 [K12625]
LSm7 (108781617): U6 snRNA-associated Sm-like protein LSm7 [K12626]
108773478: U6 snRNA-associated Sm-like protein LSm8 [K12627]
U4-U6-60K (108779878): U4\/U6 small nuclear ribonucleoprotein Prp4 [K12662]
Cypl (108779958): peptidyl-prolyl cis-trans isomerase-like 1 [K12733; EC 5.2.1.8]
Hrb87F (108771515): heterogeneous nuclear ribonucleoprotein A1, A2\/B1 homolog [K12741]
Prp5 (108777328): probable ATP-dependent RNA helicase DDX46 [K12811; EC 5.6.2.7]
Hel25E (108772514): ATP-dependent RNA helicase WM6 [K12812; EC 5.6.2.7]
l(2)37Cb (108772683): putative pre-mRNA-splicing factor ATP-dependent RNA helicase DHX16 [K12813; EC 5.6.2.6]
l(1)G0007 (108781703): pre-mRNA-splicing factor ATP-dependent RNA helicase PRP16 [K12815; EC 5.6.2.6]
108776211: pre-mRNA-processing factor 17 [K12816]
Prp18 (108773375): pre-mRNA-splicing factor 18 [K12817]
pea (108779868): ATP-dependent RNA helicase DHX8 [K12818; EC 5.6.2.6]
Slu7 (108774591): pre-mRNA-splicing factor SLU7 [K12819]
Dhx15 (108777214): putative pre-mRNA-splicing factor ATP-dependent RNA helicase PRP1 isoform X1 [K12820; EC 5.6.2.6]
Prp40 (108778149): pre-mRNA-processing factor 40 homolog A isoform X1 [K12821]
108778799: RNA-binding protein 25-like isoform X1 [K12822]
108777096: ATP-dependent RNA helicase DBP2-like [K12823; EC 5.6.2.7]
108782897: ATP-dependent RNA helicase dbp2-like [K12823; EC 5.6.2.7]
108782909: ATP-dependent RNA helicase dbp2-like [K12823; EC 5.6.2.7]
108780789: transcription elongation regulator 1 [K12824]
Sf3a1 (108771469): splicing factor 3A subunit 1 [K12825]
Sf3a2 (108776822): splicing factor 3A subunit 2 [K12826]
noi (108774607): splicing factor 3A subunit 3 [K12827]
Sf3b1 (108771642): splicing factor 3B subunit 1 [K12828]
Sf3b2 (108773272): splicing factor 3B subunit 2 [K12829]
Sf3b3 (108778696): splicing factor 3B subunit 3 [K12830]
Spx (108772790): splicing factor 3B subunit 4 [K12831]
Sf3b5 (108774357): probable splicing factor 3B subunit 5 [K12832]
Sf3b6 (108782400): splicing factor 3B subunit 6-like protein [K12833]
Phf5a (108772999): PHD finger-like domain-containing protein 5A [K12834]
108772717: ATP-dependent RNA helicase DDX42 [K12835; EC 5.6.2.7]
108772066: splicing factor U2af 38 kDa subunit-like [K12836]
U2af38 (108781567): splicing factor U2af 38 kDa subunit-like [K12836]
U2af50 (108772280): splicing factor U2AF 50 kDa subunit isoform X1 [K12837]
hfp (108779758): poly(U)-binding-splicing factor half pint isoform X1 [K12838]
Spf30 (108780270): survival of motor neuron-related-splicing factor 30 [K12839]
Spf45 (108779700): splicing factor 45 [K12840]
scaf6 (108773176): calcium homeostasis endoplasmic reticulum protein [K12841]
108774499: U2 snRNP-associated SURP motif-containing protein isoform X1 [K12842]
Prp3 (108777022): U4\/U6 small nuclear ribonucleoprotein Prp3 [K12843]
Prp31 (108771787): U4\/U6 small nuclear ribonucleoprotein Prp31 [K12844]
hoip (108780929): NHP2-like protein 1 homolog [K12845]
ytr (108779695): U4\/U6.U5 small nuclear ribonucleoprotein 27 kDa protein [K12846]
Usp39 (108781681): U4\/U6.U5 tri-snRNP-associated protein 2 [K12847]
108783414: zinc finger matrin-type protein 2 [K12848]
Prp38 (108772342): pre-mRNA-splicing factor 38A [K12849]
108773996: pre-mRNA-splicing factor 38B isoform X1 [K12850]
108772705: 116 kDa U5 small nuclear ribonucleoprotein component [K12852]
l(3)72Ab (108777447): putative U5 small nuclear ribonucleoprotein 200 kDa helicase [K12854; EC 5.6.2.6]
Prp6 (108781091): pre-mRNA-processing factor 6 [K12855]
Prp8 (108778054): pre-mRNA-processing-splicing factor 8 [K12856]
108779105: U5 small nuclear ribonucleoprotein 40 kDa protein [K12857]
108780496: probable ATP-dependent RNA helicase DDX23 isoform X1 [K12858; EC 5.6.2.7]
Dim1 (108778026): thioredoxin-like protein 4A [K12859]
Cdc5 (108774423): cell division cycle 5-like protein [K12860]
BCAS2 (108783544): pre-mRNA-splicing factor SPF27 [K12861]
Tango4 (108776407): pleiotropic regulator 1 [K12862]
c12.1 (108771944): protein CWC15 homolog B [K12863]
108779547: beta-catenin-like protein 1 [K12864]
PQBP1 (108776919): polyglutamine-binding protein 1 [K12865]
108771536: WW domain-binding protein 11 [K12866]
fand (108771592): pre-mRNA-splicing factor SYF1 [K12867]
108771257: pre-mRNA-splicing factor Syf2-like [K12868]
108777359: pre-mRNA-splicing factor Syf2-like [K12868]
108777446: pre-mRNA-splicing factor Syf2-like [K12868]
crn (108774023): protein crooked neck [K12869]
108771496: pre-mRNA-splicing factor ISY1 homolog [K12870]
108776530: coiled-coil domain-containing protein 12 [K12871]
108777985: pre-mRNA-splicing factor RBM22 [K12872]
l(1)10Bb (108779125): protein BUD31 homolog [K12873]
108773840: intron-binding protein aquarius [K12874]
Acn (108775282): apoptotic chromatin condensation inducer in the nucleus isoform X1 [K12875]
108776262: RNA-binding protein 8A [K12876]
mago (108782022): protein mago nashi homolog [K12877]
Hpr1 (108772003): THO complex subunit 1 isoform X1 [K12878]
tho2 (108781359): THO complex subunit 2 isoform X1 [K12879]
tex (108779627): THO complex subunit 3 [K12880]
Ref1 (108783007): THO complex subunit 4 [K12881]
Cbp80 (108777264): nuclear cap-binding protein subunit 1 [K12882]
108775121: LOW QUALITY PROTEIN: nuclear cap-binding protein subunit 2-like [K12883]
108781796: nuclear cap-binding protein subunit 2-like [K12883]
SF2 (108783480): serine\/arginine-rich splicing factor 1B [K12890]
SC35 (108782787): serine\/arginine-rich splicing factor 2 [K12891]
B52 (108779567): LOW QUALITY PROTEIN: serine-arginine protein 55-like [K12893]
108774198: serine\/arginine-rich splicing factor 7-like [K12896]
tra2 (108771269): transformer-2 protein homolog beta [K12897]
108773273: eukaryotic initiation factor 4A-III [K13025; EC 5.6.2.7]
SF1 (108776420): splicing factor 1-like [K13095]
108776336: RNA-binding protein cabeza isoform X1 [K13098]
108781445: BUD13 homolog [K13106]
108776477: RNA-binding motif protein, X-linked 2 [K13107]
108774739: smad nuclear-interacting protein 1 [K13108]
thoc5 (108774005): THO complex subunit 5 homolog [K13174]
thoc6 (108777884): THO complex subunit 6 homolog [K13175]
btz (108776270): protein CASC3 [K14323]
108776916: pre-mRNA-splicing factor CWC25 homolog [K28450]
108783142: coiled-coil domain-containing protein 94 [K28527]
